A KEGG organism pathway
Organism: Tautonia plasticadhaerens (Prokaryotes > Bacteria > Planctomycetota > Tautonia)
The steps and any description are KEGG's general ones. This genome's genes are matched to them by orthology.

## Reaction sequence 1
Step 1: L-Glutamate => L-Glutamyl 5-phosphate. ATP + L-Glutamate <=> ADP + L-Glutamyl 5-phosphate (R00239, EC 2.7.2.11). Catalysed by glutamate 5-kinase: proB (ElP_50930).
Step 2: L-Glutamyl 5-phosphate => L-Glutamate 5-semialdehyde. L-Glutamate 5-semialdehyde + Orthophosphate + NADP+ <=> L-Glutamyl 5-phosphate + NADPH + H+ (R03313, EC 1.2.1.41). Catalysed by glutamate-5-semialdehyde dehydrogenase: proA_2 (ElP_44890).
Step 3: L-Glutamate 5-semialdehyde <=> (S)-1-Pyrroline-5-carboxylate. L-Glutamate 5-semialdehyde <=> (S)-1-Pyrroline-5-carboxylate + H2O (R03314). Non-enzymatic.
Step 4: (S)-1-Pyrroline-5-carboxylate <=> L-Proline. L-Proline + NADP+ <=> (S)-1-Pyrroline-5-carboxylate + NADPH + H+ (R01251, EC 1.5.1.2). Catalysed by pyrroline-5-carboxylate reductase: proC (ElP_40780).

## Reaction sequence 2
Step 1: L-Proline => (S)-1-Pyrroline-5-carboxylate. L-Proline + Quinone <=> (S)-1-Pyrroline-5-carboxylate + Hydroquinone (R01253, EC 1.5.5.2). Catalysed by RHH-type transcriptional regulator, proline utilization regulon repressor / proline dehydrogenase / delta 1-pyrroline-5-carboxylate dehydrogenase: rocA1 (ElP_61280).
Step 2: (S)-1-Pyrroline-5-carboxylate <=> L-Glutamate 5-semialdehyde. L-Glutamate 5-semialdehyde <=> (S)-1-Pyrroline-5-carboxylate + H2O (R03314). Non-enzymatic.
Step 3: L-Glutamate 5-semialdehyde => L-Glutamate. L-Glutamate 5-semialdehyde + NADP+ + H2O <=> L-Glutamate + NADPH + H+ (R13148, EC 1.2.1.88). Catalysed by RHH-type transcriptional regulator, proline utilization regulon repressor / proline dehydrogenase / delta 1-pyrroline-5-carboxylate dehydrogenase: rocA1.

## Further reactions
* L-Arginine => Agmatine. L-Arginine <=> Agmatine + CO2 (R00566, EC 4.1.1.19). Catalysed by arginine decarboxylase: ElP_46560.
* N4-Acetylaminobutanal => 4-Acetamidobutanoate. N4-Acetylaminobutanal + NAD+ + H2O <=> 4-Acetamidobutanoate + NADH + H+ (R05050, EC 1.2.1.3). Catalysed by aldehyde dehydrogenase (NAD+): betB (ElP_21100).
* (S)-1-Pyrroline-5-carboxylate <=> L-Proline. L-Proline + NAD+ <=> (S)-1-Pyrroline-5-carboxylate + NADH + H+ (R01248, EC 1.5.1.2). Catalysed by pyrroline-5-carboxylate reductase: proC.
* L-Arginine => L-Ornithine. L-Arginine + 2 H2O <=> L-Ornithine + CO2 + 2 Ammonia (R13308, EC 3.5.3.27). Catalysed by arginine dihydrolase: ElP_46070.
* Agmatine => N-Carbamoylputrescine. Agmatine + H2O <=> N-Carbamoylputrescine + Ammonia (R01416, EC 3.5.3.12). Catalysed by agmatine deiminase: aguA_2 (ElP_61380).
* N-Carbamoylputrescine => Putrescine. N-Carbamoylputrescine + H2O <=> Putrescine + CO2 + Ammonia (R01152, EC 3.5.1.53). Catalysed by N-carbamoylputrescine amidase: ElP_61410.
* 4-Aminobutyraldehyde => 4-Aminobutanoate. 4-Aminobutyraldehyde + NADP+ + H2O <=> 4-Aminobutanoate + NADPH + H+ (R01986, EC 1.2.1.3). Catalysed by aldehyde dehydrogenase (NAD+): betB.
* 4-Aminobutyraldehyde => 4-Aminobutanoate. 4-Aminobutyraldehyde + NAD+ + H2O <=> 4-Aminobutanoate + NADH + H+ (R02549, EC 1.2.1.3). Catalysed by aldehyde dehydrogenase (NAD+): betB.
* Creatinine <=> Creatine. Creatinine + H2O <=> Creatine (R01884, EC 3.5.2.10). Catalysed by creatinine amidohydrolase: crnA_1 (ElP_04070), crnA_2 (ElP_63260), crnA_3 (ElP_64240).
* Creatinine => N-Methylhydantoin. Creatinine + H2O <=> N-Methylhydantoin + Ammonia (R02922, EC 3.5.4.21). Catalysed by cytosine/creatinine deaminase: tadA_2 (ElP_49020), tadA_3 (ElP_52700).
* L-Glutamate 5-semialdehyde => L-Glutamate. L-Glutamate 5-semialdehyde + NAD+ + H2O <=> L-Glutamate + NADH + H+ (R00245, EC 1.2.1.88). Catalysed by RHH-type transcriptional regulator, proline utilization regulon repressor / proline dehydrogenase / delta 1-pyrroline-5-carboxylate dehydrogenase: rocA1.
* (S)-1-Pyrroline-5-carboxylate => L-Glutamate. (S)-1-Pyrroline-5-carboxylate + NAD+ + 2 H2O <=> L-Glutamate + NADH + H+ (R00707, EC 1.2.1.88). Catalysed by RHH-type transcriptional regulator, proline utilization regulon repressor / proline dehydrogenase / delta 1-pyrroline-5-carboxylate dehydrogenase: rocA1.
* L-1-Pyrroline-3-hydroxy-5-carboxylate => Hydroxyproline. Hydroxyproline + NAD+ <=> L-1-Pyrroline-3-hydroxy-5-carboxylate + NADH + H+ (R03291, EC 1.5.1.2). Catalysed by pyrroline-5-carboxylate reductase: proC.
* L-1-Pyrroline-3-hydroxy-5-carboxylate => Hydroxyproline. Hydroxyproline + NADP+ <=> L-1-Pyrroline-3-hydroxy-5-carboxylate + NADPH + H+ (R03293, EC 1.5.1.2). Catalysed by pyrroline-5-carboxylate reductase: proC.
* L-4-Hydroxyglutamate semialdehyde => L-erythro-4-Hydroxyglutamate. L-erythro-4-Hydroxyglutamate + NADH + H+ <=> L-4-Hydroxyglutamate semialdehyde + NAD+ + H2O (R05051, EC 1.2.1.88). Catalysed by RHH-type transcriptional regulator, proline utilization regulon repressor / proline dehydrogenase / delta 1-pyrroline-5-carboxylate dehydrogenase: rocA1.
* L-erythro-4-Hydroxyglutamate => (4R)-4-Hydroxy-2-oxoglutarate. L-erythro-4-Hydroxyglutamate + 2-Oxoglutarate <=> (4R)-4-Hydroxy-2-oxoglutarate + L-Glutamate (R05052, EC 2.6.1.1). Catalysed by aspartate aminotransferase: ElP_33170.
* L-erythro-4-Hydroxyglutamate => (4R)-4-Hydroxy-2-oxoglutarate. D-Aspartate + (4R)-4-Hydroxy-2-oxoglutarate <=> Oxaloacetate + L-erythro-4-Hydroxyglutamate (R05053, EC 2.6.1.21). Catalysed by D-alanine transaminase: dat (ElP_30510).
* L-1-Pyrroline-3-hydroxy-5-carboxylate => L-erythro-4-Hydroxyglutamate. L-1-Pyrroline-3-hydroxy-5-carboxylate + NAD+ + 2 H2O <=> L-erythro-4-Hydroxyglutamate + NADH + H+ (R04444, EC 1.2.1.88). Catalysed by RHH-type transcriptional regulator, proline utilization regulon repressor / proline dehydrogenase / delta 1-pyrroline-5-carboxylate dehydrogenase: rocA1.
* L-1-Pyrroline-3-hydroxy-5-carboxylate => L-erythro-4-Hydroxyglutamate. L-1-Pyrroline-3-hydroxy-5-carboxylate + NADP+ + 2 H2O <=> L-erythro-4-Hydroxyglutamate + NADPH + H+ (R04445, EC 1.2.1.88). Catalysed by RHH-type transcriptional regulator, proline utilization regulon repressor / proline dehydrogenase / delta 1-pyrroline-5-carboxylate dehydrogenase: rocA1.

## Other genes on the map
* ElP_46060: ornithine cyclodeaminase [K28013; EC 4.3.1.12]

The pathway described above: Arginine and proline metabolism - Tautonia plasticadhaerens
KEGG pathway tpla00330
Class: Metabolism > Amino acid metabolism

## Modules complete in this genome
* Proline biosynthesis, glutamate => proline (M00015)
* Proline degradation, proline => glutamate (M00970)
